Photosystem I in Mitsuaria 7

Genome GCF_001653795.1 (Betaproteobacteria); 2 of 17 orthologous groups present.

- PsaF, Photosystem I reaction center subunit III, PsaF (COG5706): ABE85_RS19210 (WP_082938760.1, 178 aa)
- Ycf37, Photosystem I assembly protein Ycf37, contains TPR repeats (COG5714): ABE85_RS24550 (WP_231993177.1, 965 aa)
Not found in this genome: PsaA (COG5701), PsaB (COG5702), PsaC (COG5703), PsaD (COG5704), PsaE (COG5705), PsaI (COG5707), PsaJ (COG5708), PsaK (COG5709), PsaL (COG5710), PsaM (COG5711), Ycf4 (COG5712), Ycf3 (COG5713), Ycf33 (COG5715), LHCA5 (COG5743), PsaX (COG5745)
